# RNA degradation - Cottoperca gobio
KEGG pathway cgob03018
Organism: Cottoperca gobio (Eukaryotes > Animals > Fishes > other Teleostei)
Genes are placed on KEGG's reference pathway by orthology. The organism may not use every step.
Class: Genetic Information Processing > Folding, sorting and degradation

Interactions and regulation (reference wiring, genes placed by orthology):
  Key: -> activation, -| inhibition, => induced expression, =| repressed expression, --- binding, -+- dissociation, ..> indirect effect, -/- lost interaction, ... state change.
  115005640 [PAN2] --- pan3

Genes:
  pfkmb (115008640): ATP-dependent 6-phosphofructokinase, muscle type-like [K00850; EC 2.7.1.11]
  pfkma (115010453): ATP-dependent 6-phosphofructokinase, muscle type-like [K00850; EC 2.7.1.11]
  115022224: LOW QUALITY PROTEIN: ATP-dependent 6-phosphofructokinase, platelet type-like [K00850; EC 2.7.1.11]
  pfkpa (115025271): ATP-dependent 6-phosphofructokinase, platelet type-like isoform X1 [K00850; EC 2.7.1.11]
  pfkla (115026239): ATP-dependent 6-phosphofructokinase, liver type-like [K00850; EC 2.7.1.11]
  pnpt1 (115019703): polyribonucleotide nucleotidyltransferase 1, mitochondrial [K00962; EC 2.7.7.8]
  parn (115026980): poly(A)-specific ribonuclease PARN isoform X1 [K01148; EC 3.1.13.4]
  115004495: beta-enolase [K01689; EC 4.2.1.11]
  eno1b (115007839): alpha-enolase-like [K01689; EC 4.2.1.11]
  eno1a (115010844): alpha-enolase isoform X1 [K01689; EC 4.2.1.11]
  eno2 (115015834): LOW QUALITY PROTEIN: gamma-enolase [K01689; EC 4.2.1.11]
  115020747: gamma-enolase-like [K01689; EC 4.2.1.11]
  tent4b (115005288): LOW QUALITY PROTEIN: terminal nucleotidyltransferase 4A [K03514; EC 2.7.7.19]
  tent4a (115021723): terminal nucleotidyltransferase 4A-like isoform X1 [K03514; EC 2.7.7.19]
  exosc9 (115013813): exosome complex component RRP45 [K03678]
  exosc2 (115016688): exosome complex component RRP4 [K03679]
  hspa9 (115006293): stress-70 protein, mitochondrial [K04043]
  hspd1 (115025977): 60 kDa heat shock protein, mitochondrial [K04077; EC 5.6.1.7]
  exosc1 (115008461): exosome complex component CSL4 [K07573]
  cnot4a (115009916): CCR4-NOT transcription complex subunit 4 [K10643; EC 2.3.2.27]
  cnot4b (115028389): CCR4-NOT transcription complex subunit 4-like [K10643; EC 2.3.2.27]
  exosc4 (115022187): exosome complex component RRP41 [K11600]
  115005640: LOW QUALITY PROTEIN: PAN2-PAN3 deadenylation complex catalytic subunit PAN2-like [K12571; EC 3.1.13.4]
  pan3 (115025368): PAB-dependent poly(A)-specific ribonuclease subunit 3 [K12572]
  cnot3b (115016133): CCR4-NOT transcription complex subunit 3 [K12580]
  cnot3a (115021180): CCR4-NOT transcription complex subunit 3 [K12580]
  cnot7 (115014354): CCR4-NOT transcription complex subunit 7/8 [K12581]
  cnot8 (115018895): CCR4-NOT transcription complex subunit 7/8 [K12581]
  dcps (115015165): m7GpppX diphosphatase isoform X1 [K12584; EC 3.6.1.59]
  dis3 (115020262): exosome complex exonuclease DIS3/RRP44 [K12585; EC 3.1.13.-]
  exosc8 (115019098): exosome complex component RRP43 [K12586]
  exosc6 (115009350): exosome complex component MTR3 [K12587]
  exosc7 (115015468): exosome complex component RRP42 [K12589]
  exosc10 (115011051): exosome complex exonuclease RRP6 [K12591; EC 3.1.13.-]
  c1d (115020117): exosome complex protein LRP1 [K12592]
  mphosph6 (115005650): M-phase phosphoprotein 6-like [K12593]
  zcchc7 (115013133): protein AIR1/2 [K12597]
  115014614: protein AIR1/2 [K12597]
  mtrex (115017069): exosome RNA helicase MTR4 [K12598; EC 5.6.2.6]
  skic2 (115015447): LOW QUALITY PROTEIN: helicase SKI2W [K12599; EC 5.6.2.6]
  skic3 (115012990): superkiller protein 3 [K12600]
  cnot6l (115013214): CCR4-NOT transcription complex subunit 6-like [K12603; EC 3.1.13.4]
  cnot6 (115014441): CCR4-NOT transcription complex subunit 6 isoform X1 [K12603; EC 3.1.13.4]
  cnot1 (115009293): CCR4-NOT transcription complex subunit 1 [K12604]
  cnot2 (115009509): CCR4-NOT transcription complex subunit 2 [K12605]
  cnot9 (115026580): CCR4-NOT transcription complex subunit 9 [K12606]
  cnot10 (115021629): CCR4-NOT transcription complex subunit 10 [K12607]
  dcp1b (115028207): mRNA-decapping enzyme 1B [K12611; EC 3.-.-.-]
  dcp2 (115017021): m7GpppN-mRNA hydrolase isoform X1 [K12613; EC 3.6.1.62]
  115015501: probable ATP-dependent RNA helicase DDX6 isoform X1 [K12614; EC 5.6.2.7]
  ddx61 (115021244): probable ATP-dependent RNA helicase ddx6 [K12614; EC 5.6.2.7]
  edc3 (115010110): enhancer of mRNA-decapping protein 3 [K12615]
  edc4 (115009577): enhancer of mRNA-decapping protein 4 [K12616]
  patl1 (115008345): DNA topoisomerase 2-associated protein PAT1 [K12617]
  xrn1 (115022490): 5'-3' exoribonuclease 1 isoform X1 [K12618; EC 3.1.13.-]
  xrn2 (115028878): 5'-3' exoribonuclease 2 [K12619; EC 3.1.13.-]
  lsm1 (115012947): U6 snRNA-associated Sm-like protein LSm1 [K12620]
  lsm2 (115006822): U6 snRNA-associated Sm-like protein LSm2 [K12621]
  lsm3 (115008335): U6 snRNA-associated Sm-like protein LSm3 [K12622]
  lsm4 (115006793): U6 snRNA-associated Sm-like protein LSm4 [K12623]
  lsm5 (115025350): U6 snRNA-associated Sm-like protein LSm5 [K12624]
  lsm6 (115010892): U6 snRNA-associated Sm-like protein LSm6 [K12625]
  lsm7 (115007114): U6 snRNA-associated Sm-like protein LSm7 [K12626]
  dhx36 (115005587): ATP-dependent DNA/RNA helicase DHX36 [K14442; EC 5.6.2.6]
  btg3 (115018981): protein BTG3 [K14443]
  zgc:103759 (115011407): U8 snoRNA-decapping enzyme isoform X1 [K16855; EC 3.6.1.62, 3.6.1.64]
  dis3l (115028300): DIS3-like exonuclease 1 [K18681; EC 3.1.13.-]
